pinocembrin C-glucosylation

Organism: Prunus avium
Source: SweetcherryCyc enzyme list, placed on PMN pathways by enzyme name (computationally predicted pathway/genome database)

Identifier: PWY-7189
Synonyms: C-glucosylchrysin biosynthesis
Pathway class: Flavone Biosynthesis
Linked pathways: (2S)-pinocembrin -> pinobanksin biosynthesis
Expected taxonomic range: Viridiplantae
Expected taxonomic range: Viridiplantae
References: PMID 17404902, 1824129, 16651765, 12026171, 11172671, 20647377, 19411659, 16494903

Summary (from the reference record of this pathway):
C-glycosides are widespread in the plant kingdom and have been shown to occur in at least 20 families of angiosperms. Moreover, they have also been found in insects and microbes [PMID 17404902] and are attributed to a broad range of biological activities. They act as antioxidants [PMID 1824129], show antimicrobial activity [PMID 16651765], facilitate mycorrhizal symbioses [PMID 12026171], screen and protect from UV and are valuable agents in preventing lipoprotein oxidation and cancer development [PMID 11172671] in humans. C-glycosideflavonoids represent the largest group of C-glycosides in plants and are especially dominant in cereals such as maize, wheat and rice [PMID 17404902]. The special attachment of the aglycone directly to the C1 of the pyranose ring of a sugar confers high structural stability to the C-glycosides which even withstand acidic treatment. The pathway has been shown to proceed via 2-hydroxyflavanone precursors. This first committed reaction of the pathway is catalyzed by a flavanone 2-hydroxylase which hydoxylates the corresponding flavanones [PMID 20647377]. The C-glycosyltransferase only acts on the open form of the 2-hydroxyflavanones, i.e. dibenzoylmethane tautomers which are subsequently glycosylated in either the 6C or 8C position of the A ring [PMID 19411659]. In vitro experiments showed that upon acidic treatment the 2-hydroxyflavanone glucosides were dehydrated to the corresponding flavones forming a mixture of 6C and 8C-glycosylflavones. However, in planta experiments demonstrated the existence of a C-glycosylflavanone dehydratase which preferentially catalyzed the formation of 6C-glycosylflavones [PMID 19411659]. C-glycosylflavones extracted from rice revealed a pattern of β-D-glucose attached to 6C and β-D-arabinopyranose attached to 8C of the A-ring whereas in wheat the pattern was β-D-glucose in 6C and β-D-xylopyranose in the 8C position [PMID 16494903]. To date the characterized C-glycosyltransferases only act on UDP-α-D-glucose in vitro [PMID 19411659] and the question whether or not one or more C-glycosyltransferases are involved in the pathway remains to be shown. Besides 8C-hexosyl chrysin and 6C-hexosyl chrysin various other C-glycosylflavones in cereals are produced from either (2S)-naringenin (see C-glycosylflavone biosynthesis I) or eriodictyol (see C-glycosylflavone biosynthesis II).

Reaction steps:
1. (2S)-pinocembrin + a reduced [NADPH-hemoprotein reductase] + dioxygen => 2,5,7-trihydroxyflavanone + an oxidized [NADPH-hemoprotein reductase] + H2O (EC 1.14.14.162; RXN-14083)
   no enzyme is linked to this step in the database
2. 2,5,7-trihydroxyflavanone + H+ <=> 1-phenyl-3-(2,4,6-trihydroxyphenyl)propane-1,3-dione (RXN-14084; spontaneous)
3. UDP-α-D-glucose + 1-phenyl-3-(2,4,6-trihydroxyphenyl)propane-1,3-dione => 1-phenyl-3-(3-C-glucosyl-2,4,6-trihydroxyphenyl)propane-1,3-dione + UDP + H+ (EC 2.4.1.360; RXN-14085)
   enzyme: 1-phenyl-3-(2,4,6-trihydroxyphenyl)propane-1,3-dione 3-C-glucosyltransferase, encoded by PAV_SC0000220.1_G460.1.MK, PAV_SC0000484.1_G280.1.MK, PAV_SC0003189.1_G120.1.MK, PAV_SC0003189.1_G130.1.MK
4. 1-phenyl-3-(3-C-glucosyl-2,4,6-trihydroxyphenyl)propane-1,3-dione => 8-C-glucosyl chrysin + H2O (EC 4.2.1.M14; RXN-14087)
   no enzyme is linked to this step in the database
5. 1-phenyl-3-(3-C-glucosyl-2,4,6-trihydroxyphenyl)propane-1,3-dione => H+ + 6-C-glucosyl chrysin + H2O (EC 4.2.1.M14; RXN-14088)
   no enzyme is linked to this step in the database
   follows step 3

Genes (4): PAV_SC0000220.1_G460.1.MK, PAV_SC0000484.1_G280.1.MK, PAV_SC0003189.1_G120.1.MK, PAV_SC0003189.1_G130.1.MK
